D-mannose degradation II

Organism: Quercus suber
Source: CorkoakCyc enzyme list, placed on PMN pathways by enzyme name (computationally predicted pathway/genome database)

Identifier: PWY3O-1743
Synonyms: manoscat
Pathway class: D-Mannose-Degradation
Linked pathways: β-D-fructofuranose 6-phosphate -> glycolysis
Evidence in the reference record: computational
References: PMID 17248750

Reactions in order:
1. D-mannopyranose + ATP => D-mannopyranose 6-phosphate + ADP + H+ (EC 2.7.1.7; MANNKIN-RXN)
   no enzyme is linked to this step in the database
2. D-mannopyranose 6-phosphate <=> β-D-fructofuranose 6-phosphate (EC 5.3.1.8; MANNPISOM-RXN)
   enzyme: mannose-6-phosphate isomerase, encoded by LOC112019041, LOC111992914, LOC112009623, LOC111999536, LOC111999575, LOC112039961

Genes (6): LOC112019041, LOC111992914, LOC112009623, LOC111999536, LOC111999575, LOC112039961
